EMBL GEMs Algoriphagus aquimarinus DSM 23399: Fatty Acid Metabolism
Organism: Algoriphagus aquimarinus DSM 23399
4 reactions and 1 gene.
The model file names no subsystems; reactions are grouped by the subsystem or pathway that their identifiers have in BiGG, VMH, KEGG or MetaCyc, so a group may be only a fragment of its pathway.

1. FAO10
   ATP + 9 CoA + 7 FAD + 8 H2O + 8 NAD+ + Octadecenoate (n-C18:1) => 9 Acetyl-CoA + AMP + 7 FADH2 + 8 H+ + 8 NADH + Diphosphate  (cytosol)

2. FAS200
   3 H+ + Malonyl-CoA + 2 NADPH + Octadecanoate (n-C18:0) => CO2 + CoA + H2O + 2 NADP+ + Arachidic acid  (cytosol)

3. PLCD
   H2O + Phosphatidyl 1D myo inositol => 1,2-Diacyl-sn-glycerol (dihexadecanoyl, n-C16:0) + H+ + 1D-myo-Inositol 1-phosphate  (cytosol)
   Genes: WP_092898517.1

4. PLIPA1E160, EC 3.1.1.32
   H2O + Phosphatidylethanolamine (dihexadecanoyl, n-C16:0) => 2-Acyl-sn-glycero-3-phosphoethanolamine (n-C16:0) + H+ + Hexadecanoate (n-C16:0)  (cytosol)